# Lipid metabolism > fatty acid biosynthesis > endoplasmic reticulum-localized fatty acid elongase (FAE) system > fatty acid elongation complex > 3-ketoacyl-CoA reductase (KCR)

Organism: Magnolia biondii
Source: MapMan bin assignment (PLAZA 5.0)

Genes assigned to this bin (3):
- MBI08_g23499_MAGBIO
- MBI08_g23506_MAGBIO
- MBI11_g19487_MAGBIO

Identifier: 5.1.6.1.1
Parent bin: Lipid metabolism > fatty acid biosynthesis > endoplasmic reticulum-localized fatty acid elongase (FAE) system > fatty acid elongation complex
